Methylglyoxal degradation in Sulfuricella denitrificans skB26

Class: Secondary metabolite metabolism. Proteins placed by automatic annotation (unreviewed entries).

Sub-pathway: (R)-lactate from methylglyoxal
Step 1 of 2: lactoylglutathione lyase (EC 4.4.1.5). Genes: gloA (SCD_n02564, S6AJ88)
  (R)-S-lactoylglutathione = methylglyoxal + glutathione [RHEA:19069]
Step 2 of 2: hydroxyacylglutathione hydrolase (EC 3.1.2.6). Genes: gloB (SCD_n01165, S6AK75)
  an S-(2-hydroxyacyl)glutathione + H2O = a 2-hydroxy carboxylate + glutathione + H(+) [RHEA:21864]
